7,8-dihydroneopterin triphosphate biosynthesis in Kushneria phyllosphaerae

Class: Cofactor biosynthesis. Proteins placed by automatic annotation (unreviewed entries).

Sub-pathway: 7,8-dihydroneopterin triphosphate from GTP
Step 1 of 1: GTP cyclohydrolase I (EC 3.5.4.16). Genes: folE (KSP9073_01268, A0A2R8CKF7)
  GTP + H2O = 7,8-dihydroneopterin 3'-triphosphate + formate + H(+) [RHEA:17473]
